Streptomyces akebiae MG28
=========================

Carbohydrate-active enzymes of this genome, by CAZy family (locus or protein name [GenBank protein]).
Taxonomy ID: 2865673
Lineage: cellular organisms; Bacteria; Bacillati; Actinomycetota; Actinomycetes; Kitasatosporales; Streptomycetaceae; Streptomyces
Glycoside Hydrolases (GH) in 185 proteins; GlycosylTransferases (GT) in 74 proteins; Polysaccharide Lyases (PL) in 19 proteins; Carbohydrate Esterases (CE) in 23 proteins; Auxiliary Activitys (AA) in 5 proteins; Carbohydrate-Binding Modules (CBM) in 85 proteins

GH1
  K1J60_27910 [QYX79840.1]
  K1J60_29595 [QYX80122.1]
GH2
  K1J60_04425 [QYX75860.1]
  K1J60_10810 [QYX76935.1]
  K1J60_09975 [QYX76795.1]
  K1J60_02520 [QYX75537.1]
  K1J60_04380 [QYX75851.1]
  K1J60_06680 [QYX76233.1]
GH2+CBMnc+GH2
  K1J60_21175 [QYX78707.1]
GH3
  K1J60_38620 [QYX81696.1]
  K1J60_28215 [QYX79889.1]
  K1J60_31395 [QYX80422.1]
  K1J60_38635 [QYX81697.1]
  K1J60_04230 [QYX82739.1]
  K1J60_16990 [QYX78005.1]
  K1J60_14620 [QYX77599.1]
  K1J60_12450 [QYX77227.1]
  K1J60_14385 [QYX77557.1]
GH4
  K1J60_28865 [QYX80004.1]
  K1J60_06645 [QYX76227.1]
GH5
  K1J60_38625 [QYX83412.1]
  K1J60_43405 [QYX82490.1]
  K1J60_02335 [QYX75507.1]
GH5+CBM2
  K1J60_40575 [QYX82013.1]
  K1J60_38525 [QYX83409.1]
  K1J60_24550 [QYX79266.1]
GH5+CBM46
  K1J60_43490 [QYX82505.1]
GH6
  K1J60_27630 [QYX79792.1]
  K1J60_37165 [QYX81437.1]
  K1J60_06920 [QYX76274.1]
GH10
  K1J60_17340 [QYX78075.1]
GH10+CBM13
  K1J60_39560 [QYX81852.1]
GH10+CBM2
  K1J60_16965 [QYX78000.1]
GH11
  K1J60_35745 [QYX83376.1]
GH12
  K1J60_12365 [QYX77212.1]
  K1J60_12420 [QYX77221.1]
GH12+CBM2
  K1J60_01285 [QYX75328.1]
GH13
  K1J60_32545 [QYX80619.1]
  K1J60_41655 [QYX82197.1]
  K1J60_41525 [QYX82174.1]
  K1J60_01240 [QYX82685.1]
  K1J60_13675 [QYX82939.1]
  K1J60_32540 [QYX80618.1]
  K1J60_41520 (TreS) [QYX82173.1]
  K1J60_13680 (TreS) [QYX77434.1]
  K1J60_10330 (TreY) [QYX76854.1]
GH13+CBM41+CBM41+CBM48+GH13
  K1J60_32555 (PulA) [QYX80621.1]
GH15
  K1J60_34940 [QYX83364.1]
  K1J60_35285 [QYX83369.1]
  K1J60_05060 [QYX75959.1]
GH16
  K1J60_40145 [QYX81947.1]
  K1J60_44335 [QYX82648.1]
GH16+CBM6
  K1J60_06740 [QYX76242.1]
GH18
  K1J60_37255 [QYX81454.1]
GH20
  K1J60_27195 [QYX79716.1]
  K1J60_28000 [QYX79853.1]
  K1J60_16355 (fragment) [QYX82997.1]
GH23
  K1J60_23485 [QYX83150.1]
  K1J60_17670 [QYX78131.1]
GH25
  K1J60_34865 [QYX83362.1]
GH27+CBM13
  K1J60_31650 [QYX80467.1]
  K1J60_21195 [QYX78710.1]
GH28
  K1J60_10095 [QYX76817.1]
GH29
  K1J60_41490 [QYX82168.1]
GH30
  K1J60_27565 [QYX79780.1]
GH30+CBM13
  K1J60_38530 [QYX81680.1]
  K1J60_20995 [QYX78681.1]
GH30+CBM32+CBM32
  K1J60_04220 [QYX75826.1]
GH31
  K1J60_37460 [QYX81493.1]
  K1J60_27065 (YicI) [QYX79692.1]
  K1J60_12375 [QYX77214.1]
GH32
  K1J60_14495 [QYX77577.1]
  K1J60_04225 [QYX75827.1]
GH32+CBM38
  K1J60_04255 [QYX75832.1]
GH33
  K1J60_32385 [QYX80590.1]
  K1J60_07295 [QYX76339.1]
GH35
  K1J60_10550 [QYX76892.1]
  K1J60_10545 [QYX76891.1]
GH36
  K1J60_09090 [QYX82854.1]
  K1J60_29970 [QYX80187.1]
  K1J60_27885 [QYX79835.1]
  K1J60_05265 [QYX75991.1]
  K1J60_12415 [QYX77220.1]
GH38
  K1J60_38660 [QYX81700.1]
  K1J60_06640 [QYX76226.1]
GH39
  K1J60_35560 [QYX83374.1]
GH39+CBM35+CBM35+CBM35
  K1J60_11105 [QYX76986.1]
GH39+CBM35+CBMnc+CBM35
  K1J60_12390 [QYX77216.1]
GH42
  K1J60_27890 [QYX79836.1]
  K1J60_41570 [QYX82182.1]
  K1J60_04415 [QYX75858.1]
  K1J60_12425 [QYX77222.1]
  K1J60_01640 [QYX75391.1]
GH43
  K1J60_04720 [QYX82751.1]
  K1J60_00290 [QYX75154.1]
  K1J60_10025 [QYX76805.1]
GH43+CBM13
  K1J60_32220 [QYX80564.1]
  K1J60_26170 [QYX79536.1]
  K1J60_10020 [QYX76804.1]
GH43+CBM42
  K1J60_20200 [QYX83069.1]
  K1J60_32225 [QYX80565.1]
  K1J60_21200 [QYX83100.1]
  K1J60_20195 [QYX78557.1]
  K1J60_06960 [QYX76282.1]
GH43+CBM91
  K1J60_34580 [QYX83356.1]
  K1J60_43500 [QYX83501.1]
  K1J60_10135 [QYX82877.1]
GH43+GH43
  K1J60_34630 [QYX80993.1]
  K1J60_41935 [QYX82244.1]
  K1J60_04025 [QYX75788.1]
GH51
  K1J60_36450 [QYX81313.1]
  K1J60_31165 [QYX80386.1]
  K1J60_00445 [QYX75182.1]
GH63
  K1J60_29815 [QYX80164.1]
  K1J60_11080 [QYX76981.1]
GH64
  K1J60_05560 [QYX76039.1]
GH65
  K1J60_39465 [QYX81835.1]
  K1J60_00905 [QYX75258.1]
GH74
  K1J60_12430 [QYX77223.1]
GH74+CBM2
  K1J60_07355 [QYX76350.1]
GH75
  K1J60_41735 [QYX82210.1]
GH77
  K1J60_28925 (MalQ) [QYX80016.1]
GH78
  K1J60_43595 [QYX82522.1]
  K1J60_09000 [QYX76626.1]
GH84
  K1J60_38705 [QYX81708.1]
GH89
  K1J60_09375 [QYX76688.1]
GH89+CBM108
  K1J60_32580 [QYX80625.1]
GH93
  K1J60_40085 [QYX81937.1]
  K1J60_01645 [QYX75392.1]
GH93+CBM13
  K1J60_04420 [QYX75859.1]
GH93+CBM13+CBM13
  K1J60_04390 [QYX75853.1]
GH114
  K1J60_32785 [QYX80664.1]
  K1J60_41455 [QYX82162.1]
  K1J60_20605 [QYX78624.1]
GH115
  K1J60_44300 [QYX82643.1]
  K1J60_17345 [QYX78076.1]
GH127
  K1J60_39070 [QYX83424.1]
GH135
  K1J60_41450 [QYX82161.1]
  K1J60_32780 [QYX80663.1]
GH136+CBM16+CBM16
  K1J60_00430 [QYX75179.1]
GH142+CBM35+GH142+CBMnc
  K1J60_03035 [QYX75626.1]
GH146
  K1J60_21755 [QYX78800.1]
GH154
  K1J60_34780 [QYX81021.1]
  K1J60_10005 [QYX76801.1]
GH159
  K1J60_00440 [QYX75181.1]
GH171
  K1J60_35790 [QYX81196.1]
GH176
  K1J60_11725 (fragment) [QYX82907.1]
  K1J60_29810 [QYX80163.1]
GH178
  K1J60_31875 [QYX80508.1]
GH183
  K1J60_09825 [QYX76767.1]
GH184
  K1J60_08390 [QYX76520.1]
  K1J60_15140 [QYX82966.1]
GHnc
  K1J60_31810 [QYX80496.1]
  K1J60_28585 [QYX83253.1]
  K1J60_35120 [QYX81081.1]
  K1J60_33745 [QYX80839.1]
  K1J60_40005 [QYX81923.1]
  K1J60_25370 [QYX83195.1]
  K1J60_19895 [QYX78508.1]
  K1J60_15575 [QYX77765.1]
  K1J60_14945 [QYX77657.1]
  K1J60_20315 [QYX78576.1]
GHnc+CBM50
  K1J60_26225 [QYX79546.1]
  K1J60_35405 [QYX81126.1]
  K1J60_04200 [QYX75822.1]
GT1
  K1J60_02320 [QYX82705.1]
  K1J60_45140 [QYX83605.1]
  K1J60_10290 (MgT) [QYX76848.1]
GT2
  K1J60_41110 [QYX82104.1]
  K1J60_42150 [QYX82277.1]
  K1J60_26890 [QYX79662.1]
  K1J60_41185 [QYX82118.1]
  K1J60_26980 [QYX79679.1]
  K1J60_29235 [QYX80063.1]
  K1J60_27640 [QYX79794.1]
  K1J60_35580 [QYX81156.1]
  K1J60_30345 [QYX80254.1]
  K1J60_08465 (fragment) [QYX82845.1]
  K1J60_26950 [QYX79674.1]
  K1J60_26635 [QYX79620.1]
  K1J60_30725 [QYX80322.1]
  K1J60_39260 [QYX81802.1]
  K1J60_37280 [QYX81459.1]
  K1J60_26985 [QYX79680.1]
  K1J60_26975 [QYX79678.1]
  K1J60_15890 [QYX77815.1]
  K1J60_07245 [QYX76330.1]
  K1J60_15880 [QYX77813.1]
  K1J60_16275 [QYX77881.1]
  K1J60_22490 [QYX78927.1]
  K1J60_19585 [QYX78456.1]
GT4
  K1J60_36805 [QYX81370.1]
  K1J60_28625 [QYX79962.1]
  K1J60_32770 (PelF) [QYX80661.1]
  K1J60_30730 [QYX80323.1]
  K1J60_35270 [QYX81104.1]
  K1J60_35435 [QYX81132.1]
  K1J60_32990 [QYX80700.1]
  K1J60_26035 [QYX79512.1]
  K1J60_37335 [QYX81470.1]
  K1J60_18245 [QYX83027.1]
  K1J60_31115 [QYX80377.1]
  K1J60_31865 [QYX80506.1]
  K1J60_30360 [QYX80257.1]
  K1J60_26895 [QYX79663.1]
  K1J60_37340 [QYX81471.1]
  K1J60_41425 (PelF) [QYX82156.1]
  K1J60_28600 [QYX79957.1]
  K1J60_14960 [QYX77659.1]
  K1J60_16840 [QYX77978.1]
  K1J60_06870 [QYX76264.1]
  K1J60_11195 [QYX77003.1]
  K1J60_04185 (GlgA) [QYX75819.1]
  K1J60_23875 (MshA) [QYX79151.1]
  K1J60_19880 [QYX78505.1]
  K1J60_23160 [QYX79025.1]
GT20
  K1J60_24220 [QYX79208.1]
GT26
  K1J60_30740 [QYX80324.1]
GT28
  K1J60_33260 (MurG) [QYX80749.1]
GT35
  K1J60_13665 [QYX77432.1]
GT39
  K1J60_25855 [QYX79480.1]
  K1J60_40215 [QYX81957.1]
GT51
  K1J60_27430 [QYX83233.1]
  K1J60_31615 [QYX83309.1]
  K1J60_19300 [QYX78410.1]
  K1J60_22020 [QYX78848.1]
  K1J60_15535 [QYX77757.1]
GT81
  K1J60_24225 [QYX79209.1]
GT87
  K1J60_31785 [QYX80491.1]
GT119
  K1J60_33255 (FtsW) [QYX80748.1]
  K1J60_29195 (RodA) [QYX80058.1]
  K1J60_21780 [QYX78803.1]
GT121
  K1J60_28615 [QYX79960.1]
GTnc
  K1J60_35575 [QYX81155.1]
  K1J60_35460 [QYX81135.1]
  K1J60_26695 [QYX79630.1]
  K1J60_18935 [QYX78351.1]
  K1J60_05345 [QYX76007.1]
PL1
  K1J60_34600 [QYX80987.1]
  K1J60_34565 [QYX83355.1]
  K1J60_40800 [QYX82050.1]
  K1J60_38535 [QYX81681.1]
  K1J60_21435 [QYX78750.1]
PL1+CE8
  K1J60_34585 [QYX80984.1]
  K1J60_38445 [QYX81665.1]
PL3
  K1J60_34640 [QYX80995.1]
  K1J60_40795 [QYX82049.1]
PL4
  K1J60_10015 [QYX76803.1]
PL8
  K1J60_13055 [QYX77329.1]
PL9
  K1J60_34620 [QYX80991.1]
  K1J60_40585 [QYX82015.1]
  K1J60_34635 [QYX80994.1]
PL11
  K1J60_07390 [QYX82808.1]
  K1J60_43650 [QYX83506.1]
PL26
  K1J60_36735 [QYX81359.1]
PL42
  K1J60_02780 [QYX75585.1]
CE1+CBM2
  K1J60_40805 [QYX82051.1]
CE2
  K1J60_38605 [QYX81693.1]
CE3+CBM2
  K1J60_40580 [QYX82014.1]
CE4
  K1J60_35750 [QYX81188.1]
  K1J60_20695 [QYX78636.1]
  K1J60_04110 [QYX75805.1]
CE4+GT2
  K1J60_27100 [QYX79698.1]
CE5
  K1J60_38550 [QYX81684.1]
CE7
  K1J60_41675 [QYX82201.1]
CE8
  K1J60_34610 [QYX80989.1]
  K1J60_34605 [QYX80988.1]
  K1J60_09145 [QYX76650.1]
  K1J60_22680 [QYX78958.1]
CE9
  K1J60_24195 (NagA) [QYX79205.1]
CE12
  K1J60_34595 [QYX80986.1]
  K1J60_10010 [QYX76802.1]
CE14
  K1J60_15910 (McA) [QYX82985.1]
  K1J60_20395 [QYX78588.1]
  K1J60_15190 (MshB) [QYX77695.1]
CEnc+CEnc
  K1J60_01740 [QYX75407.1]
AA10
  K1J60_10415 [QYX82885.1]
  K1J60_04150 [QYX82738.1]
  K1J60_35520 [QYX83373.1]
  K1J60_27680 [QYX79801.1]
AA10+CBM2
  K1J60_10890 [QYX76951.1]
CBM2
  K1J60_09925 [QYX76785.1]
CBM2+GH18
  K1J60_14015 [QYX77495.1]
CBM2+GH48
  K1J60_07350 [QYX76349.1]
CBM2+GH6
  K1J60_07345 [QYX76348.1]
CBM4+GH9
  K1J60_02515 [QYX75536.1]
CBM6
  K1J60_07195 [QYX76320.1]
CBM12+GH19
  K1J60_42860 [QYX82397.1]
CBM13
  K1J60_28310 [QYX79906.1]
  K1J60_30860 [QYX80341.1]
  K1J60_42305 (fragment) [QYX82301.1]
CBM13+CE1
  K1J60_39565 [QYX83430.1]
CBM13+GH62
  K1J60_39555 [QYX81851.1]
CBM32
  K1J60_38495 [QYX81675.1]
CBM32+CBM32+GH95
  K1J60_01415 [QYX75350.1]
CBM35
  K1J60_24185 [QYX79203.1]
CBM35+PL9
  K1J60_20900 [QYX78668.1]
CBM42
  K1J60_34350 [QYX80946.1]
CBM48+GH13
  K1J60_41510 (GlgB) [QYX82171.1]
  K1J60_41540 (GlgX) [QYX83464.1]
  K1J60_10325 (GlgX) [QYX76853.1]
  K1J60_13600 (GlgX) [QYX77422.1]
  K1J60_13690 (GlgB) [QYX77436.1]
  K1J60_10355 (TreZ) [QYX76859.1]
CBM50
  K1J60_26220 [QYX83212.1]
  K1J60_13515 [QYX77405.1]
CBM50+GHnc
  K1J60_17750 [QYX78145.1]
CBM61+GH53
  K1J60_41575 [QYX82183.1]
CBM62
  K1J60_09935 [QYX76787.1]
CBM63
  K1J60_37820 [QYX81555.1]
  K1J60_38580 [QYX81688.1]
CBM66+CBM67+GH78
  K1J60_40485 [QYX81998.1]
CBM67+GH78
  K1J60_43535 [QYX82512.1]
  K1J60_43600 [QYX83505.1]
CBM67+GH78+CBM32+CBM32
  K1J60_01580 [QYX75380.1]
CBMnc
  K1J60_26530 [QYX79601.1]
  K1J60_02500 [QYX75533.1]
  K1J60_13465 [QYX77395.1]
  K1J60_00280 [QYX75153.1]
CBMnc+GH92+CBMnc
  K1J60_10885 [QYX76950.1]